A KEGG organism pathway
Organism: Pengzhenrongella sicca (Prokaryotes > Bacteria > Actinomycetota > Pengzhenrongella)
Projected from a reference pathway through KEGG orthologs, so not all of it need apply to this organism.

[Reactions]
  L-Aspartate => 4-Phospho-L-aspartate. ATP + L-Aspartate <=> ADP + 4-Phospho-L-aspartate (R00480, EC 2.7.2.4). Catalysed by aspartate kinase: J4E96_18420.
  Sulfate => Adenylyl sulfate. ATP + Sulfate <=> Diphosphate + Adenylyl sulfate (R00529, EC 2.7.7.4). Catalysed by sulfate adenylyltransferase subunit 1: J4E96_02645; sulfate adenylyltransferase subunit 2: cysD (J4E96_02650).
  Pyruvate + L-Aspartate 4-semialdehyde => (2S,4S)-4-Hydroxy-2,3,4,5-tetrahydrodipicolinate. L-Aspartate 4-semialdehyde + Pyruvate <=> (2S,4S)-4-Hydroxy-2,3,4,5-tetrahydrodipicolinate + H2O (R10147, EC 4.3.3.7). Catalysed by 4-hydroxy-tetrahydrodipicolinate synthase: dapA (J4E96_06430).
  (2S,4S)-4-Hydroxy-2,3,4,5-tetrahydrodipicolinate => 2,3,4,5-Tetrahydrodipicolinate. 2,3,4,5-Tetrahydrodipicolinate + NAD+ + H2O <=> (2S,4S)-4-Hydroxy-2,3,4,5-tetrahydrodipicolinate + NADH + H+ (R04198, EC 1.17.1.8). Catalysed by 4-hydroxy-tetrahydrodipicolinate reductase: J4E96_06385.
  (2S,4S)-4-Hydroxy-2,3,4,5-tetrahydrodipicolinate => 2,3,4,5-Tetrahydrodipicolinate. 2,3,4,5-Tetrahydrodipicolinate + NADP+ + H2O <=> (2S,4S)-4-Hydroxy-2,3,4,5-tetrahydrodipicolinate + NADPH + H+ (R04199, EC 1.17.1.8). Catalysed by 4-hydroxy-tetrahydrodipicolinate reductase: J4E96_06385.

[Other genes on the map]
  J4E96_18415: aspartate-semialdehyde dehydrogenase [K00133; EC 1.2.1.11]

This pathway is Monobactam biosynthesis - Pengzhenrongella sicca.
KEGG pathway psic00261
Class: Metabolism > Biosynthesis of other secondary metabolites
